Glycolysis in Neisseria canis

Class: Carbohydrate degradation. Proteins placed by automatic annotation (unreviewed entries).

Sub-pathway: D-glyceraldehyde 3-phosphate and glycerone phosphate from D-glucose
Step 2 of 4: glucose-6-phosphate isomerase (EC 5.3.1.9). Genes: pgi2 (NCTC10296_00478, A0A1X3CW43)
  alpha-D-glucose 6-phosphate = beta-D-fructose 6-phosphate [RHEA:11816]
Step 4 of 4: fructose-bisphosphate aldolase (EC 4.1.2.13). Genes: fda (NCTC10296_00432, A0A448D5X8)
  beta-D-fructose 1,6-bisphosphate = D-glyceraldehyde 3-phosphate + dihydroxyacetone phosphate [RHEA:14729]

Sub-pathway: D-glyceraldehyde 3-phosphate from glycerone phosphate
Step 1 of 1: triose-phosphate isomerase (EC 5.3.1.1). Genes: tpiA (NCTC10296_01155, A0A1X3CZJ9)
  D-glyceraldehyde 3-phosphate = dihydroxyacetone phosphate [RHEA:18585]

Sub-pathway: pyruvate from D-glyceraldehyde 3-phosphate
Step 2 of 5: phosphoglycerate kinase (EC 2.7.2.3). Genes: pgk (NCTC10296_00465, A0A1X3CWA7)
  (2R)-3-phosphoglycerate + ATP = (2R)-3-phospho-glyceroyl phosphate + ADP [RHEA:14801]
Step 3 of 5: phosphoglycerate mutase (2,3-diphosphoglycerate-dependent) (EC 5.4.2.11); phosphoglycerate mutase (2,3-diphosphoglycerate-independent) (EC 5.4.2.12). Genes: gpmA_1 (NCTC10296_00664, A0A1X3CZ60)
  (2R)-2-phosphoglycerate = (2R)-3-phosphoglycerate [RHEA:15901]
Step 4 of 5: phosphopyruvate hydratase (EC 4.2.1.11). Genes: eno (NCTC10296_01244, A0A1X3CXB3)
  (2R)-2-phosphoglycerate = phosphoenolpyruvate + H2O [RHEA:10164]
Step 5 of 5: pyruvate kinase (EC 2.7.1.40). Genes: pykA (NCTC10296_00775, A0A3S4SFG2)
  pyruvate + ATP = phosphoenolpyruvate + ADP + H(+) [RHEA:18157]
